Pathway: Arginine biosynthesis - Thermococcus cleftensis
KEGG pathway thm00220
Organism: Thermococcus cleftensis (Prokaryotes > Archaea > Methanobacteriota > Thermococcus)
Derived from the reference map by orthology, which does not show that the pathway is active here.
Class: Metabolism > Amino acid metabolism

Reactions:
  N-Acetyl-L-citrulline => L-Citrulline. N-Acetyl-L-citrulline + H2O <=> Acetate + L-Citrulline (R09107, EC 3.5.1.16). Catalysed by acetylornithine deacetylase: CL1_1762.
  Ammonia => L-Glutamine. ATP + L-Glutamate + Ammonia <=> ADP + Orthophosphate + L-Glutamine (R00253, EC 6.3.1.2). Catalysed by glutamine synthetase: CL1_0909.
  Carbamoyl phosphate => L-Citrulline. Carbamoyl phosphate + L-Ornithine <=> Orthophosphate + L-Citrulline (R01398, EC 2.1.3.3). Catalysed by ornithine carbamoyltransferase: CL1_0254.
  N-Acetylornithine => L-Ornithine. N-Acetylornithine + H2O <=> Acetate + L-Ornithine (R00669, EC 3.5.1.16). Catalysed by acetylornithine deacetylase: CL1_1762.
  L-Glutamate <=> Ammonia. L-Glutamate + NAD+ + H2O <=> 2-Oxoglutarate + Ammonia + NADH + H+ (R00243, EC 1.4.1.3). Catalysed by glutamate dehydrogenase (NAD(P)+): CL1_0542.
  Ammonia <=> Carbamoyl phosphate. ATP + Ammonia + HCO3- <=> ADP + Carbamoyl phosphate + H2O (R00150, EC 2.7.2.2). Catalysed by carbamate kinase: CL1_1208.
  L-Glutamate <=> Ammonia. L-Glutamate + NADP+ + H2O <=> 2-Oxoglutarate + Ammonia + NADPH + H+ (R00248, EC 1.4.1.3). Catalysed by glutamate dehydrogenase (NAD(P)+): CL1_0542.
  L-Glutamine => Ammonia. L-Glutamine + H2O <=> L-Glutamate + Ammonia (R00256, EC 3.5.1.2). Catalysed by phosphoribosylformylglycinamidine synthase subunit PurQ / glutaminase: CL1_0782.
  2-Oxoglutarate => L-Glutamate. L-Aspartate + 2-Oxoglutarate <=> Oxaloacetate + L-Glutamate (R00355, EC 2.6.1.1). Catalysed by aspartate aminotransferase: CL1_1464.
